# Protein homeostasis > ubiquitin-proteasome system > 26S proteasome > 20S core particle > alpha-type components > component alpha type-2

Organism: Setaria italica
Source: MapMan bin assignment (PLAZA 5.0)

Genes assigned to this bin (2):
- Seita.1G245700
- Seita.9G381100

Identifier: 19.2.5.1.1.2
Parent bin: Protein homeostasis > ubiquitin-proteasome system > 26S proteasome > 20S core particle > alpha-type components
